Pentose phosphate pathway in Mucilaginibacter rubeus

Class: Carbohydrate degradation. Proteins placed by automatic annotation (unreviewed entries).

Sub-pathway: D-glyceraldehyde 3-phosphate and beta-D-fructose 6-phosphate from D-ribose 5-phosphate and D-xylulose 5-phosphate (non-oxidative stage)
Step 2 of 3: transaldolase (EC 2.2.1.2). Genes: tal (DEO27_021255, A0A5C1I3M3), tal (DEO27_027125, A0A5C1I6D7)
  D-sedoheptulose 7-phosphate + D-glyceraldehyde 3-phosphate = D-erythrose 4-phosphate + beta-D-fructose 6-phosphate [RHEA:17053]

Sub-pathway: D-ribulose 5-phosphate from D-glucose 6-phosphate (oxidative stage)
Step 1 of 3: glucose-6-phosphate dehydrogenase (NADP(+)) (EC 1.1.1.49); glucose-6-phosphate dehydrogenase [NAD(P)(+)] (EC 1.1.1.363). Genes: zwf (DEO27_027140, A0A5C1I5P4)
  D-glucose 6-phosphate + NADP(+) = 6-phospho-D-glucono-1,5-lactone + NADPH + H(+) [RHEA:15841]
Step 2 of 3: 6-phosphogluconolactonase (EC 3.1.1.31). Genes: pgl (DEO27_027145, A0A5C1I6N7)
  6-phospho-D-glucono-1,5-lactone + H2O = 6-phospho-D-gluconate + H(+) [RHEA:12556]
Step 3 of 3: phosphogluconate dehydrogenase (NADP(+)-dependent, decarboxylating) (EC 1.1.1.44). Genes: gndA (DEO27_027135, A0A5C1IA08)
  6-phospho-D-gluconate + NADP(+) = D-ribulose 5-phosphate + CO2 + NADPH [RHEA:10116]
